5-phospho-alpha-D-ribose 1-diphosphate biosynthesis in Limoniibacter endophyticus

Class: Metabolic intermediate biosynthesis. Proteins placed by automatic annotation (unreviewed entries).

Sub-pathway: 5-phospho-alpha-D-ribose 1-diphosphate from D-ribose 5-phosphate (route I)
Step 1 of 1: ribose-phosphate diphosphokinase (EC 2.7.6.1). Genes: prs (GCM10010136_08530, A0A8J3DQ55)
  D-ribose 5-phosphate + ATP = 5-phospho-alpha-D-ribose 1-diphosphate + AMP + H(+) [RHEA:15609]

Sub-pathway: 5-phospho-alpha-D-ribose 1-diphosphate from D-ribose 5-phosphate (route II)
Step 3 of 3: ribose 1,5-bisphosphate phosphokinase (EC 2.7.4.23). Genes: phnN (GCM10010136_10430, A0A8J3DFP9)
  alpha-D-ribose 1,5-bisphosphate + ATP = 5-phospho-alpha-D-ribose 1-diphosphate + ADP [RHEA:20109]

Not placed at a step:
Member: phosphopentomutase (EC 5.4.2.7). Genes: deoB (GCM10010136_10850, A0A8J3DHC8)
  alpha-D-ribose 1-phosphate = D-ribose 5-phosphate [RHEA:18793]
  2-deoxy-alpha-D-ribose 1-phosphate = 2-deoxy-D-ribose 5-phosphate [RHEA:27658]
